Reactions with no subsystem in Lachnospiraceae nov ERR2230057
Subsystem of AGORA2 Lachnospiraceae nov ERR2230057, a genome-scale metabolic model of Lachnospiraceae nov ERR2230057, version 2.01. It holds 1 reaction.

1. bio1
   0.0030965 10-Formyltetrahydrofolate + 0.0030965 2-Demethylmenaquinone 8 + 0.0030965 5-Methyltetrahydrofolate + 0.0030965 acyl carrier protein + 0.025011 Peptidoglycan polymer (n subunits) + 0.0030965 Adenosylcobalamin + 0.42793 L-alanine + 0.0030965 S-Adenosyl-L-methionine + 0.2467 L-arginine + 0.20083 L-asparagine + 0.20083 L-aspartate + 40.1102 ATP + 0.0030965 calcium(2+) + 0.0030965 Chloride + 0.010648 cardiolipin (tetraoctadecanoyl, n-C18:0) + 0.010648 cardiolipin (14-methyl-hexadecanoyl, anteiso-C17) + 0.010648 cardiolipin (15-methyl-hexadecanoyl, iso-C17) + 0.0030965 Coenzyme A + 0.0030965 Co2+ + 0.084104 CTP + 0.0030965 Cu2+ + 0.076147 L-cysteine + 0.017494 dATP + 0.014549 dCTP + 0.014549 dGTP + DNA replication + 0.017494 dTTP + 0.0030965 Flavin adenine dinucleotide oxidized + 0.0030965 Fe2+ + 0.0030965 Fe3+ + 0.21909 L-glutamine + 0.21909 L-glutamate + 0.50987 Glycine + 0.001806 glycerol teichoic acid (n=45), linked, unsubstituted + 0.001806 glycerol teichoic acid (n=45), linked, D-ala substituted + 0.001806 glycerol teichoic acid (n=45), linked, glucose substituted + 0.0030965 Reduced glutathione + 0.13541 GTP + 35.5403 Water + 0.079264 L-histidine + 0.2418 L-isoleucine + 0.0030965 potassium + 0.37539 L-leucine + 0.28544 L-lysine + 0.1278 L-methionine + 0.0030965 magnesium + 0.0030965 Mn2+ + 0.0030965 Menaquinone 8 + 0.0030965 Nicotinamide adenine dinucleotide + 0.0030965 Nicotinamide adenine dinucleotide phosphate + 0.010648 phosphatidylethanolamine (dioctadecanoyl, n-C18:0) + 0.010648 Phosphatidylethanolamine (14-methyl-hexadecanoyl, anteiso-C17) + 0.010648 Phosphatidylethanolamine (15-methyl-hexadecanoyl, iso-C17) + 0.010648 Phosphatidylglycerol (dioctadecanoyl, n-C18:0) + 0.010648 Phosphatidylglycerol (14-methyl-hexadecanoyl, anteiso-C17) + 0.010648 Phosphatidylglycerol (15-methyl-hexadecanoyl, iso-C17) + 0.15452 L-phenylalanine + 0.0030965 Protoheme + 0.18435 L-proline + Protein biosynthesis + 0.0030965 Putrescine + 0.0030965 Pyridoxal 5-phosphate + 0.0030965 Ubiquinone-8 + 0.0030965 Riboflavin + RNA transcription + 0.17946 L-serine + 0.0030965 Siroheme + 0.0030965 sulfate + 0.0030965 Spermidine + 0.001885 minor teichoic acid (acetylgalactosamine glucose phosphate, n=30) + 0.001806 teichuronic acid (GlcA + GalNac, 45 repeating unit) + 0.0030965 5,6,7,8-Tetrahydrofolate + 0.0030965 Thiamine diphosphate + 0.21107 L-threonine + 0.047202 L-tryptophan + 0.12068 L-tyrosine + 0.025011 Undecaprenyl diphosphate + 0.001806 UDP-D-glucuronate + 0.090832 UTP + 0.35223 L-valine + 0.0030965 Zinc => 0.025011 Peptidoglycan polymer (n-1 subunits) + 40 ADP + 0.0030965 apoprotein + Produced biomass + 0.0030965 Cobinamide + 0.0030965 5,6-Dimethylbenzimidazole + 40 proton + 39.9969 hydrogenphosphate + 0.4846 Diphosphate  (cytoplasm)